MapMan bin: Protein homeostasis > ubiquitin-proteasome system > ubiquitin-fold protein conjugation > RUB/NEDD8 conjugation (neddylation) > RUB ligase E3 activities > RUB ligase E3 protein (DCN1)
Species: Oryza alta
Database: MapMan bin assignment (PLAZA 5.0)
Identifier: 19.2.2.3.4.2
Parent bin: Protein homeostasis > ubiquitin-proteasome system > ubiquitin-fold protein conjugation > RUB/NEDD8 conjugation (neddylation) > RUB ligase E3 activities

Genes assigned to this bin (2):
- GWHGAZTO037696
- GWHGAZTO086537
